D-alanine biosynthesis in Devosia epidermidihirudinis

Class: Amino-acid biosynthesis. Proteins placed by automatic annotation (unreviewed entries).

Sub-pathway: D-alanine from L-alanine
Step 1 of 1: alanine racemase (EC 5.1.1.1). Genes: WH87_06000 (A0A0F5QI60)
  L-alanine = D-alanine [RHEA:20249]
